RNA degradation - Oxyplasma meridianum
KEGG pathway omr03018
Organism: Oxyplasma meridianum (Prokaryotes > Archaea > Thermoplasmatota > Oxyplasma)
The steps and any description are KEGG's general ones. This genome's genes are matched to them by orthology.
Only part of this genome's gene assignments is listed here.
Class: Genetic Information Processing > Folding, sorting and degradation

[Genes]
rrp4 (OXIME_000032): exosome complex component RRP4 [K03679]
dnaK (OXIME_000492): molecular chaperone DnaK [K04043]
rrp41 (OXIME_000033): exosome complex component RRP41 [K11600]
rrp42 (OXIME_000034): exosome complex component RRP42 [K12589]
